Pathway: Vitamin B6 metabolism - Nannocystis punicea
KEGG pathway nann00750
Organism: Nannocystis punicea (Prokaryotes > Bacteria > Myxococcota > Nannocystis)
The steps and any description are KEGG's general ones. This genome's genes are matched to them by orthology.
Class: Metabolism > Metabolism of cofactors and vitamins

## Pyridoxal phosphate biosynthesis, erythrose-4P => pyridoxal-P (module M00124, partly present)
1) D-Erythrose 4-phosphate <=> 4-Phospho-D-erythronate. Reaction R01825. No gene is listed for this step.
2) 4-Phospho-D-erythronate <=> 2-Oxo-3-hydroxy-4-phosphobutanoate. Reaction R04210. No gene is listed for this step.
3) 2-Oxo-3-hydroxy-4-phosphobutanoate <=> O-Phospho-4-hydroxy-L-threonine. O-Phospho-4-hydroxy-L-threonine + 2-Oxoglutarate <=> 2-Oxo-3-hydroxy-4-phosphobutanoate + L-Glutamate (R05085, EC 2.6.1.52). Catalysed by phosphoserine aminotransferase: serC (O0S08_44775).
4) O-Phospho-4-hydroxy-L-threonine => 2-Amino-3-oxo-4-phosphonooxybutyrate. O-Phospho-4-hydroxy-L-threonine + NAD+ <=> 2-Amino-3-oxo-4-phosphonooxybutyrate + NADH + H+ (R05681, EC 1.1.1.262). Catalysed by 4-hydroxythreonine-4-phosphate dehydrogenase: pdxA (O0S08_46955).
5) 2-Amino-3-oxo-4-phosphonooxybutyrate => 3-Amino-2-oxopropyl phosphate. 2-Amino-3-oxo-4-phosphonooxybutyrate <=> 3-Amino-2-oxopropyl phosphate + CO2 (R07406, EC 1.1.1.262). Catalysed by 4-hydroxythreonine-4-phosphate dehydrogenase: pdxA.
6) 3-Amino-2-oxopropyl phosphate => Pyridoxine phosphate. 3-Amino-2-oxopropyl phosphate + 1-Deoxy-D-xylulose 5-phosphate <=> Pyridoxine phosphate + Orthophosphate + 2 H2O (R05838, EC 2.6.99.2). Catalysed by pyridoxine 5-phosphate synthase: O0S08_16120.
7) Pyridoxine phosphate => Pyridoxal phosphate. Pyridoxine phosphate + Oxygen <=> Hydrogen peroxide + Pyridoxal phosphate (R00278, EC 1.4.3.5). Catalysed by pyridoxamine 5'-phosphate oxidase: pdxH (O0S08_02540).

## Further reactions
- O-Phospho-4-hydroxy-L-threonine => 4-Hydroxy-L-threonine. O-Phospho-4-hydroxy-L-threonine + H2O <=> 4-Hydroxy-L-threonine + Orthophosphate (R05086, EC 4.2.3.1). Catalysed by threonine synthase: thrC (O0S08_20865).
- Pyridoxine <=> Pyridoxal. Pyridoxine + NADP+ <=> Pyridoxal + NADPH + H+ (R01708, EC 1.1.1.65). Catalysed by pyridoxine 4-dehydrogenase: O0S08_06275.
- Pyridoxine <=> Pyridoxal. Pyridoxine + Oxygen <=> Pyridoxal + Hydrogen peroxide (R01711, EC 1.4.3.5). Catalysed by pyridoxamine 5'-phosphate oxidase: pdxH.
- Pyridoxamine phosphate => Pyridoxal phosphate. Pyridoxamine phosphate + H2O + Oxygen <=> Pyridoxal phosphate + Ammonia + Hydrogen peroxide (R00277, EC 1.4.3.5). Catalysed by pyridoxamine 5'-phosphate oxidase: pdxH.
- Pyridoxamine <=> Pyridoxal. Pyridoxamine + H2O + Oxygen <=> Pyridoxal + Ammonia + Hydrogen peroxide (R01710, EC 1.4.3.5). Catalysed by pyridoxamine 5'-phosphate oxidase: pdxH.

## Compounds on the reference map, across all species
Pyridoxal phosphate; L-Glutamine; D-Ribose 5-phosphate; D-Glyceraldehyde 3-phosphate; Succinate semialdehyde; Pyridoxal; Glycolaldehyde; D-Erythrose 4-phosphate; Pyridoxine; Pyridoxamine; Pyridoxine phosphate; Pyridoxamine phosphate; 4-Pyridoxate; 4-Pyridoxolactone; 2-(Acetamidomethylene)succinate; 3-Hydroxy-2-methylpyridine-5-carboxylate; 4-Phospho-D-erythronate; 2-(Hydroxymethyl)-4-oxobutanoate; 3-Hydroxy-2-methylpyridine-4,5-dicarboxylate; 2-(Hydroxymethyl)-3-(acetamidomethylene)succinate; 3-Hydroxy-4-hydroxymethyl-2-methylpyridine-5-carboxylate; 2-Methyl-3-hydroxy-5-formylpyridine-4-carboxylate; Isopyridoxal; 5-Pyridoxolactone; 2-Oxo-3-hydroxy-4-phosphobutanoate; O-Phospho-4-hydroxy-L-threonine; 4-Hydroxy-L-threonine; 2-Amino-3-oxo-4-phosphonooxybutyrate; 3-Amino-2-oxopropyl phosphate

## Related pathways
- Glycolysis / Gluconeogenesis; Pentose phosphate pathway; Glyoxylate and dicarboxylate metabolism; Butanoate metabolism; Thiamine metabolism
